Organism: Avicennia marina
Source: MapMan bin assignment (PLAZA 5.0)

Genes assigned to this bin (2):
- MSTRG.13929
- MSTRG.13940

MapMan bin: Chromatin organisation > DNA methylation > ROS1-mediated DNA demethylation > ROS1-recruitment complex > transposon-derived factor HDP2
Identifier: 12.5.3.2.5
Parent bin: Chromatin organisation > DNA methylation > ROS1-mediated DNA demethylation > ROS1-recruitment complex
